One subsystem of EMBL GEMs Tistlia consotensis USBA 355, a genome-scale metabolic model of Tistlia consotensis USBA 355: 87 reactions and 5 genes.
The model file names no subsystems; reactions are grouped by the subsystem or pathway that their identifiers have in BiGG, VMH, KEGG or MetaCyc, so a group may be only a fragment of its pathway.

1. D Glycerate 2 phosphate transport via diffusion extracellular to periplasm
   D-Glycerate 2-phosphate [extracellular space] <-> D-Glycerate 2-phosphate [periplasm]
   Genes: WP_085122755.1

2. 3 hydroxyphenylacetic acid transport via diffusion extracellular to periplasm
   3 Hydroxyphenylacetic acid [extracellular space] <-> 3 Hydroxyphenylacetic acid [periplasm]
   Genes: WP_085122755.1 or WP_085124226.1

3. LalaDgluMdap (tripeptide) transport via diffusion (extracellular to periplasm)
   L-alanine-D-glutamate-meso-2,6-diaminoheptanedioate [extracellular space] <-> L-alanine-D-glutamate-meso-2,6-diaminoheptanedioate [periplasm]

4. 3 Phospho D glycerate transport via diffusion extracellular to periplasm
   3-Phospho-D-glycerate [extracellular space] <-> 3-Phospho-D-glycerate [periplasm]
   Genes: WP_085122755.1

5. LalaDgluMdapDala (pentapeptide) transport via diffusion (extracellular to periplasm)
   L-alanine-D-glutamate-meso-2,6-diaminoheptanedioate-D-alanine [extracellular space] <-> L-alanine-D-glutamate-meso-2,6-diaminoheptanedioate-D-alanine [periplasm]

6. Cisaconitat transport via diffusion extracellular to periplasm
   Cis-Aconitate [extracellular space] <-> Cis-Aconitate [periplasm]
   Genes: WP_085122755.1

7. Acetate transport via diffusion (extracellular to periplasm)
   Acetate [extracellular space] <-> Acetate [periplasm]
   Genes: WP_085125249.1

8. Adenine transport via diffusion (extracellular to periplasm)
   Adenine [extracellular space] <-> Adenine [periplasm]

9. Agmatine transport via diffusion (extracellular to periplasm)
   Agmatine [extracellular space] <-> Agmatine [periplasm]

10. L-arginine transport via diffusion (extracellular to periplasm)
   L-Arginine [extracellular space] <-> L-Arginine [periplasm]

11. Arsenite transport via diffusion (extracellular to periplasm)
   Arsenite [extracellular space] <-> Arsenite [periplasm]

12. L-aspartate transport via diffusion (extracellular to periplasm)
   L-Aspartate [extracellular space] <-> L-Aspartate [periplasm]

13. Butyrate transport via diffusion (extracellular to periplasm)
   Butyrate (n-C4:0) [extracellular space] <-> Butyrate (n-C4:0) [periplasm]
   Genes: WP_085125249.1

14. Calcium (Ca+2) transport via diffusion (extracellular to periplasm), EC 3.6.3.8
   Calcium [extracellular space] <-> Calcium [periplasm]
   Genes: WP_085125249.1

15. Cadmium (Cd+2) transport via diffusion (extracellular to periplasm)
   Cadmium [extracellular space] <-> Cadmium [periplasm]
   Genes: WP_085125249.1

16. Cellobiose transport transport via diffusion extracellular to periplasm
   Cellobiose [extracellular space] <-> Cellobiose [periplasm]
   Genes: WP_085122755.1 or WP_085124226.1

17. Cellobiose transport via permease
   Cellobiose [periplasm] -> Cellobiose [cytosol]

18. Chloride (Cl-1) transport via diffusion (extracellular to periplasm)
   Chloride [extracellular space] <-> Chloride [periplasm]
   Genes: WP_085125249.1

19. CO2 transport via diffusion (extracellular to periplasm)
   CO2 [extracellular space] <-> CO2 [periplasm]
   Genes: WP_085125249.1

20. Cobalt (Co+2) transport via diffusion (extracellular to periplasm)
   Co2+ [extracellular space] <-> Co2+ [periplasm]
   Genes: WP_085125249.1

21. L-carnitine transport via diffusion (extracellular to periplasm)
   L-Carnitine [extracellular space] <-> L-Carnitine [periplasm]

22. Copper (Cu+2) transport via diffusion (extracellular to periplasm)
   Cu2+ [extracellular space] <-> Cu2+ [periplasm]
   Genes: WP_085125249.1

23. Copper (Cu+1) transport via diffusion (extracellular to periplasm)
   Cu+ [extracellular space] <-> Cu+ [periplasm]
   Genes: WP_085125249.1

24. D-arabinose transport via diffusion (extracellular to periplasm)
   D Arabinose [extracellular space] <-> D Arabinose [periplasm]
   Genes: WP_085122755.1 or WP_085124226.1

25. Decanoate transport via diffusion (extracellular to periplasm)
   Decanoate (n-C10:0) [extracellular space] <-> Decanoate (n-C10:0) [periplasm]

26. Ethanol transport via diffusion (extracellular to periplasm)
   Ethanol [extracellular space] <-> Ethanol [periplasm]
   Genes: WP_085125249.1

27. Iron (II) transport via diffusion (extracellular to periplasm)
   Fe2+ [extracellular space] <-> Fe2+ [periplasm]
   Genes: WP_085125249.1

28. Iron (III) transport via diffusion (extracellular to periplasm)
   Fe3+ [extracellular space] <-> Fe3+ [periplasm]
   Genes: WP_085125249.1

29. Formamide transport via diffusion extracellular to periplasm
   Formamide [extracellular space] <-> Formamide [periplasm]
   Genes: WP_085122755.1

30. Formate transport via diffusion (extracellular to periplasm)
   Formate [extracellular space] <-> Formate [periplasm]
   Genes: WP_085125249.1

31. D-fructose transport via diffusion (extracellular to periplasm)
   D-Fructose [extracellular space] <-> D-Fructose [periplasm]

32. Glycero-3-phosphocholine transport via diffusion (extracellular to periplasm)
   Sn-Glycero-3-phosphocholine [extracellular space] <-> Sn-Glycero-3-phosphocholine [periplasm]

33. Glycero-3-phosphoethanolamine transport via diffusion (extracellular to periplasm)
   Sn-Glycero-3-phosphoethanolamine [extracellular space] <-> Sn-Glycero-3-phosphoethanolamine [periplasm]

34. Glycero-3-phospho-1-inositol transport via diffusion (extracellular to periplasm)
   Sn-Glycero-3-phospho-1-inositol [extracellular space] <-> Sn-Glycero-3-phospho-1-inositol [periplasm]

35. Glycerophosphserine transport via diffusion (extracellular to periplasm)
   Glycerophosphoserine [extracellular space] <-> Glycerophosphoserine [periplasm]

36. Beta D-galactose transport via diffusion (extracellular to periplasm)
   Beta D-Galactose [extracellular space] <-> Beta D-Galactose [periplasm]

37. D-galacturonate transport via diffusion (extracellular to periplasm)
   D-Galacturonate [extracellular space] <-> D-Galacturonate [periplasm]
   Genes: WP_085125249.1

38. D-glucuronat transport via diffusion (extracellular to periplasm)
   D-Glucuronate [extracellular space] <-> D-Glucuronate [periplasm]
   Genes: WP_085125249.1

39. Glycine betaine transport via diffusion (extracellular to periplasm)
   Glycine betaine [extracellular space] <-> Glycine betaine [periplasm]

40. Glycerol-2-phosphate transport via diffusion (extracellular to periplasm)
   Glycerol 2-phosphate [extracellular space] <-> Glycerol 2-phosphate [periplasm]

41. Glycerol transport via diffusion (extracellular to periplasm)
   Glycerol [extracellular space] <-> Glycerol [periplasm]
   Genes: WP_085125249.1

42. Glycine transport via diffusion (extracellular to periplasm)
   Glycine [extracellular space] <-> Glycine [periplasm]

43. Glutathione transport via diffusion (extracellular to periplasm)
   Reduced glutathione [extracellular space] <-> Reduced glutathione [periplasm]

44. H2O transport via diffusion (extracellular to periplasm)
   H2O [extracellular space] <-> H2O [periplasm]
   Genes: WP_085121737.1 or WP_085125249.1 or WP_085125863.1 (can also be spontaneous)

45. Hydrogen transport via diffusion (extracellular to periplasm)
   H2 [extracellular space] <-> H2 [periplasm]
   Genes: WP_085125249.1

46. L-histidine transport via diffusion (extracellular to periplasm)
   L-Histidine [extracellular space] <-> L-Histidine [periplasm]

47. Proton transport via diffusion (extracellular to periplasm)
   H+ [extracellular space] <-> H+ [periplasm]
   Genes: WP_085125249.1

48. Hypoxanthine transport via diffusion (extracellular to periplasm)
   Hypoxanthine [extracellular space] <-> Hypoxanthine [periplasm]
   Genes: WP_085125249.1

49. Citrate transport via diffusion extracellular to periplasm
   Isocitrate [extracellular space] <-> Isocitrate [periplasm]
   Genes: WP_085122755.1

50. L-isoleucine transport via diffusion (extracellular to periplasm)
   L-Isoleucine [extracellular space] <-> L-Isoleucine [periplasm]
   Genes: WP_085125249.1

51. Potassium transport via diffusion (extracellular to periplasm)
   Potassium [extracellular space] <-> Potassium [periplasm]
   Genes: WP_085125249.1

52. Lactose transport via diffusion (extracellular to periplasm)
   Lactose [extracellular space] <-> Lactose [periplasm]

53. L-leucine transport via diffusion (extracellular to periplasm)
   L-Leucine [extracellular space] <-> L-Leucine [periplasm]
   Genes: WP_085125249.1

54. L-lysine transport via diffusion (extracellular to periplasm)
   L-Lysine [extracellular space] <-> L-Lysine [periplasm]
   Genes: WP_085125249.1

55. Melibiose transport via diffusion (extracellular to periplasm)
   Melibiose [extracellular space] <-> Melibiose [periplasm]

56. Methanol transport via diffusion (extracellular to periplasm)
   Methanol [extracellular space] <-> Methanol [periplasm]
   Genes: WP_085125249.1

57. L-methionine transport via diffusion (extracellular to periplasm)
   L-Methionine [extracellular space] <-> L-Methionine [periplasm]

58. Magnesium (Mg+2) transport via diffusion (extracellular to periplasm)
   Magnesium [extracellular space] <-> Magnesium [periplasm]
   Genes: WP_085125249.1

59. Manganese (Mn+2) transport via diffusion (extracellular to periplasm)
   Mn2+ [extracellular space] <-> Mn2+ [periplasm]
   Genes: WP_085125249.1

60. Molybdate transport via diffusion (extracellular to periplasm)
   Molybdate [extracellular space] <-> Molybdate [periplasm]
   Genes: WP_085125249.1

61. Methanesulfonate transport via diffusion (extracellular to periplasm)
   Methanesulfonate [extracellular space] <-> Methanesulfonate [periplasm]
   Genes: WP_085125249.1

62. Nitrious oxide transport via diffusion (extracellular to periplasm)
   Nitrous oxide [extracellular space] <-> Nitrous oxide [periplasm]

63. Sodium transport via diffusion (extracellular to periplasm)
   Sodium [extracellular space] <-> Sodium [periplasm]
   Genes: WP_085125249.1

64. Ammonia transport via diffusion (extracellular to periplasm)
   Ammonium [extracellular space] <-> Ammonium [periplasm]
   Genes: WP_085125249.1 (can also be spontaneous)

65. Nickel transport via diffusion (extracellular to periplasm)
   Nickel [extracellular space] <-> Nickel [periplasm]
   Genes: WP_085125249.1

66. Nitrite transport via diffusion (extracellular to periplasm)
   Nitrite [extracellular space] <-> Nitrite [periplasm]
   Genes: WP_085125249.1

67. Nitrate transport via diffusion (extracellular to periplasm)
   Nitrate [extracellular space] <-> Nitrate [periplasm]
   Genes: WP_085125249.1

68. Oxaloacetate transport via diffusion extracellular to periplasm, EC 5.3.2.2
   Oxaloacetate [extracellular space] <-> Oxaloacetate [periplasm]
   Genes: WP_085122755.1

69. Octanoate transport via diffusion (extracellular to periplasm)
   Octanoate (n-C8:0) [extracellular space] <-> Octanoate (n-C8:0) [periplasm]

70. Ornithine transport via diffusion (extracellular to periplasm)
   Ornithine [extracellular space] <-> Ornithine [periplasm]

71. Phosphate transport via diffusion (extracellular to periplasm)
   Phosphate [extracellular space] <-> Phosphate [periplasm]
   Genes: WP_085125249.1

72. Propionate transport via diffusion
   Propionate (n-C3:0) [extracellular space] <-> Propionate (n-C3:0) [periplasm]
   Genes: WP_085125249.1

73. 3-phenylpropionate transport via diffusion (extracellular to periplasm)
   Phenylpropanoate [extracellular space] <-> Phenylpropanoate [periplasm]

74. L-Prolinylglycine transport via diffusion (extracellular to periplasm)
   L-Prolinylglycine [extracellular space] <-> L-Prolinylglycine [periplasm]

75. Pyruvate transport via diffusion (extracellular to periplasm)
   Pyruvate [extracellular space] <-> Pyruvate [periplasm]
   Genes: WP_085125249.1

76. Raffinose transport transport via diffusion extracellular to periplasm
   Raffinose [extracellular space] <-> Raffinose [periplasm]
   Genes: WP_085122755.1 or WP_085124226.1

77. Ribose transport via diffusion (extracellular to periplasm)
   D-Ribose [extracellular space] <-> D-Ribose [periplasm]

78. Sulfite transport via diffusion (extracellular to periplasm)
   Sulfite [extracellular space] <-> Sulfite [periplasm]
   Genes: WP_085125249.1

79. Sulfate transport via diffusion (extracellular to periplasm)
   Sulfate [extracellular space] <-> Sulfate [periplasm]
   Genes: WP_085125249.1

80. D-tartrate transport via diffusion (extracellular to periplasm)
   D-tartrate [extracellular space] <-> D-tartrate [periplasm]

81. Taurine transport via diffusion (extracellular to periplasm)
   Taurine [extracellular space] <-> Taurine [periplasm]
   Genes: WP_085125249.1

82. Tetrathionate transport via diffusion extracellular to periplasm
   Tetrathionate [extracellular space] <-> Tetrathionate [periplasm]
   Genes: WP_085122755.1

83. Thiosulfate transport via diffusion (extracellular to periplasm)
   Thiosulfate [extracellular space] <-> Thiosulfate [periplasm]
   Genes: WP_085125249.1

84. Urea transport via diffusion (extracellular to periplasm)
   Urea [extracellular space] <-> Urea [periplasm]

85. L-valine transport via diffusion (extracellular to periplasm)
   L-Valine [extracellular space] <-> L-Valine [periplasm]
   Genes: WP_085125249.1

86. D-xylose transport via diffusion (extracellular to periplasm)
   D-Xylose [extracellular space] <-> D-Xylose [periplasm]

87. Zinc (Zn+2) transport via diffusion (extracellular to periplasm)
   Zinc [extracellular space] <-> Zinc [periplasm]
   Genes: WP_085125249.1

Genes: WP_085122755.1, WP_085124226.1, WP_085125249.1, WP_085121737.1, WP_085125863.1

Subsystem: Transport, Outer Membrane Porin